Organism: Geomonas limicola. Proteins placed by automatic annotation (unreviewed entries).

Member: glycine hydroxymethyltransferase (EC 2.1.2.1). Genes: glyA (GMLC_41280, A0A6V8NI01)
  (6R)-5,10-methylene-5,6,7,8-tetrahydrofolate + glycine + H2O = (6S)-5,6,7,8-tetrahydrofolate + L-serine [RHEA:15481]
Member: methylenetetrahydrofolate reductase (NADH) (EC 1.5.1.54); methylenetetrahydrofolate reductase [NAD(P)H] (EC 1.5.1.20). Genes: metF (GMLC_18660, A0A6V8N926)
  (6S)-5-methyl-5,6,7,8-tetrahydrofolate + NAD(+) = (6R)-5,10-methylene-5,6,7,8-tetrahydrofolate + NADH + H(+) [RHEA:19821]
Member: methylenetetrahydrofolate dehydrogenase (NADP(+)) (EC 1.5.1.5); methenyltetrahydrofolate cyclohydrolase (EC 3.5.4.9). Genes: folD1 (GMLC_15020, A0A6V8N8T3)
  (6R)-5,10-methylene-5,6,7,8-tetrahydrofolate + NADP(+) = (6R)-5,10-methenyltetrahydrofolate + NADPH [RHEA:22812]
  (6R)-5,10-methenyltetrahydrofolate + H2O = (6R)-10-formyltetrahydrofolate + H(+) [RHEA:23700]
Other members. Genes: metF-2 (GMLC_29810, A0A6V8N9Z2)

Pathway: tetrahydrofolate interconversion (one-carbon metabolism) in Geomonas limicola.
